# Arginine and proline metabolism - Clostridium estertheticum
KEGG pathway ceu00330
Organism: Clostridium estertheticum (Prokaryotes > Bacteria > Clostridia > Clostridium)
Projected from a reference pathway through KEGG orthologs, so not all of it need apply to this organism.
Class: Metabolism > Amino acid metabolism

## Proline biosynthesis, glutamate => proline (module M00015, complete in this genome)
1) L-Glutamate => L-Glutamyl 5-phosphate. ATP + L-Glutamate <=> ADP + L-Glutamyl 5-phosphate (R00239, EC 2.7.2.11). Catalysed by glutamate 5-kinase: A7L45_05150.
2) L-Glutamyl 5-phosphate => L-Glutamate 5-semialdehyde. L-Glutamate 5-semialdehyde + Orthophosphate + NADP+ <=> L-Glutamyl 5-phosphate + NADPH + H+ (R03313, EC 1.2.1.41). Catalysed by glutamate-5-semialdehyde dehydrogenase: A7L45_05155.
3) L-Glutamate 5-semialdehyde <=> (S)-1-Pyrroline-5-carboxylate. L-Glutamate 5-semialdehyde <=> (S)-1-Pyrroline-5-carboxylate + H2O (R03314). Non-enzymatic.
4) (S)-1-Pyrroline-5-carboxylate <=> L-Proline. L-Proline + NADP+ <=> (S)-1-Pyrroline-5-carboxylate + NADPH + H+ (R01251, EC 1.5.1.2). Catalysed by pyrroline-5-carboxylate reductase: A7L45_03570, A7L45_21605.

## Polyamine biosynthesis, arginine => agmatine => putrescine => spermidine (module M00133, partly present)
1) L-Arginine => Agmatine. L-Arginine <=> Agmatine + CO2 (R00566, EC 4.1.1.19). Catalysed by arginine decarboxylase: A7L45_12190.
2) Agmatine => Putrescine. Reaction R01157. No gene is listed for this step.
3) New starting compound: S-Adenosyl-L-methionine => S-Adenosylmethioninamine. S-Adenosyl-L-methionine + H+ <=> S-Adenosylmethioninamine + CO2 (R00178, EC 4.1.1.50). Catalysed by S-adenosylmethionine decarboxylase: A7L45_18970.
4) S-Adenosylmethioninamine + Putrescine => Spermidine. S-Adenosylmethioninamine + Putrescine <=> 5'-Methylthioadenosine + Spermidine (R01920, EC 2.5.1.16). Catalysed by spermidine synthase: A7L45_09430.

## Further reactions
  N4-Acetylaminobutanal => 4-Acetamidobutanoate. N4-Acetylaminobutanal + NAD+ + H2O <=> 4-Acetamidobutanoate + NADH + H+ (R05050, EC 1.2.1.3). Catalysed by aldehyde dehydrogenase (NAD+): A7L45_02780.
  (S)-1-Pyrroline-5-carboxylate <=> L-Proline. L-Proline + NAD+ <=> (S)-1-Pyrroline-5-carboxylate + NADH + H+ (R01248, EC 1.5.1.2). Catalysed by pyrroline-5-carboxylate reductase: A7L45_03570, A7L45_21605.
  4-Aminobutyraldehyde => 4-Aminobutanoate. 4-Aminobutyraldehyde + NADP+ + H2O <=> 4-Aminobutanoate + NADPH + H+ (R01986, EC 1.2.1.3). Catalysed by aldehyde dehydrogenase (NAD+): A7L45_02780.
  4-Aminobutyraldehyde => 4-Aminobutanoate. 4-Aminobutyraldehyde + NAD+ + H2O <=> 4-Aminobutanoate + NADH + H+ (R02549, EC 1.2.1.3). Catalysed by aldehyde dehydrogenase (NAD+): A7L45_02780.
  L-1-Pyrroline-3-hydroxy-5-carboxylate => Hydroxyproline. Hydroxyproline + NAD+ <=> L-1-Pyrroline-3-hydroxy-5-carboxylate + NADH + H+ (R03291, EC 1.5.1.2). Catalysed by pyrroline-5-carboxylate reductase: A7L45_03570, A7L45_21605.
  L-1-Pyrroline-3-hydroxy-5-carboxylate => Hydroxyproline. Hydroxyproline + NADP+ <=> L-1-Pyrroline-3-hydroxy-5-carboxylate + NADPH + H+ (R03293, EC 1.5.1.2). Catalysed by pyrroline-5-carboxylate reductase: A7L45_03570, A7L45_21605.
  L-erythro-4-Hydroxyglutamate => (4R)-4-Hydroxy-2-oxoglutarate. L-erythro-4-Hydroxyglutamate + 2-Oxoglutarate <=> (4R)-4-Hydroxy-2-oxoglutarate + L-Glutamate (R05052, EC 2.6.1.1). Catalysed by aspartate aminotransferase: A7L45_12820, A7L45_12885; aspartate aminotransferase: A7L45_04795.
  D-Proline => 5-Aminopentanoate. 5-Aminopentanoate <=> D-Proline (R02825, EC 1.4.1.12). Catalysed by 2,4-diaminopentanoate dehydrogenase: A7L45_16560.
  Peptide => L-Proline. Peptide + H2O <=> L-Proline + Peptide (R00135, EC 3.4.11.5). Catalysed by proline iminopeptidase: A7L45_12555.

## Other genes on the map
  A7L45_08850: LOR/SDH bifunctional protein [K28013; EC 4.3.1.12]
  A7L45_08855: LOR/SDH bifunctional protein [K28013; EC 4.3.1.12]

## Modules complete in this genome
  Proline biosynthesis, glutamate => proline (M00015)
